Metabolic network seed_Seed242231_4 of Neisseria gonorrhoeae (strain ATCC 700825 / FA 1090): one group of reactions.

- (EX_cpd00067_e): H(+) [extracellular region] <=> H(+) [model boundary]
- (EX_cpd01171_e): galactitol [extracellular region] <=> galactitol [model boundary]
- (EX_cpd00053_e): L-glutamine [extracellular region] <=> L-glutamine [model boundary]
- (EX_cpd00033_e): glycine [extracellular region] <=> glycine [model boundary]
- (EX_cpd00205_e): K(+) [extracellular region] <=> K(+) [model boundary]
- (EX_cpd00159_e): (S)-lactate [extracellular region] <=> (S)-lactate [model boundary]
- (EX_cpd00637_e): D-methionine [extracellular region] <=> D-methionine [model boundary]
- (EX_cpd00060_e): L-methionine [extracellular region] <=> L-methionine [model boundary]
- (EX_cpd00254_e): Mg(2+) [extracellular region] <=> Mg(2+) [model boundary]
- (EX_cpd00030_e): Mn(2+) [extracellular region] <=> Mn(2+) [model boundary]
- glutaconyl-CoA decarboxylase (EX_cpd00971_e): Na(+) [extracellular region] <=> Na(+) [model boundary]
- (EX_cpd00013_e): NH4(+) [extracellular region] <=> NH4(+) [model boundary]
- (EX_cpd00209_e): nitrate [extracellular region] <=> nitrate [model boundary]
- (EX_cpd00007_e): O2 [extracellular region] <=> O2 [model boundary]
- (EX_cpd00118_e): putrescine [extracellular region] <=> putrescine [model boundary]
- (EX_cpd00588_e): D-sorbitol [extracellular region] <=> D-sorbitol [model boundary]
- (EX_cpd00048_e): sulfate [extracellular region] <=> sulfate [model boundary]
- (EX_cpd00264_e): spermidine [extracellular region] <=> spermidine [model boundary]
- (EX_cpd00210_e): taurine [extracellular region] <=> taurine [model boundary]
- (EX_cpd00268_e): thiosulfate [extracellular region] <=> thiosulfate [model boundary]
- (EX_cpd00034_e): Zn(2+) [extracellular region] <=> Zn(2+) [model boundary]
- (BIOMASS_EXT/EX_cpd11416_c): biomass [cytoplasm] <=> biomass [model boundary]
- (EX_cpd11576_e): L methionine R oxide [extracellular region] <=> L methionine R oxide [model boundary]
- (EX_cpd00023_e): L-glutamate [extracellular region] <=> L-glutamate [model boundary]
- (EX_cpd00138_e): D-mannose [extracellular region] <=> D-mannose [model boundary]
- (EX_cpd01914_e): L-methionine S-oxide [extracellular region] <=> L-methionine S-oxide [model boundary]
- (EX_cpd00314_e): D-mannitol [extracellular region] <=> D-mannitol [model boundary]
- (EX_cpd00009_e): phosphate [extracellular region] <=> phosphate [model boundary]
- (EX_cpd00129_e): L-proline [extracellular region] <=> L-proline [model boundary]
- (EX_cpd00076_e): sucrose [extracellular region] <=> sucrose [model boundary]
- (EX_cpd00073_e): urea [extracellular region] <=> urea [model boundary]
- (EX_cpd00305_e): thiamine [extracellular region] <=> thiamine [model boundary]
- (EX_cpd00082_e): D-fructose [extracellular region] <=> D-fructose [model boundary]
- (EX_cpd00794_e): alpha,alpha-trehalose [extracellular region] <=> alpha,alpha-trehalose [model boundary]
- (EX_cpd00492_e): N-acetyl-D-mannosamine [extracellular region] <=> N-acetyl-D-mannosamine [model boundary]
- (EX_cpd00108_e): D-galactose [extracellular region] <=> D-galactose [model boundary]
- (EX_cpd00226_e): hypoxanthine [extracellular region] <=> hypoxanthine [model boundary]
- (EX_cpd00276_e): beta-D-glucosamine [extracellular region] <=> beta-D-glucosamine [model boundary]
- (EX_cpd00122_e): N-acetyl-D-glucosamine [extracellular region] <=> N-acetyl-D-glucosamine [model boundary]
- (EX_cpd00130_e): (S)-malate [extracellular region] <=> (S)-malate [model boundary]
- (EX_cpd00092_e): Uracil [extracellular region] <=> Uracil [model boundary]
- (EX_cpd00065_e): L-tryptophan [extracellular region] <=> L-tryptophan [model boundary]
- (EX_cpd00179_e): D-maltose [extracellular region] <=> D-maltose [model boundary]
- (EX_cpd00027_e): D-glucose [extracellular region] <=> D-glucose [model boundary]
- (EX_cpd00024_e): 2-oxoglutarate [extracellular region] <=> 2-oxoglutarate [model boundary]
- (EX_cpd00035_e): L-alanine [extracellular region] <=> L-alanine [model boundary]
- (EX_cpd00063_e): Ca(2+) [extracellular region] <=> Ca(2+) [model boundary]
- (EX_cpd00137_e): citrate [extracellular region] <=> citrate [model boundary]
- (EX_cpd00099_e): chloride [extracellular region] <=> chloride [model boundary]
- (EX_cpd00011_e): CO2 [extracellular region] <=> CO2 [model boundary]
- (EX_cpd00149_e): Co(2+) [extracellular region] <=> Co(2+) [model boundary]
- (EX_cpd00058_e): Cu(2+) [extracellular region] <=> Cu(2+) [model boundary]
- (EX_cpd00001_e): H2O [extracellular region] <=> H2O [model boundary]
- (EX_cpd10515_e): Fe(2+) [extracellular region] <=> Fe(2+) [model boundary]
- (EX_cpd10516_e): Fe(3+) [extracellular region] <=> Fe(3+) [model boundary]

Group: exchange with the medium
